Organism: Lachnospira eligens ATCC 27750. Proteins placed by automatic annotation (unreviewed entries).

Sub-pathway: L-cysteine from L-serine
Step 1 of 2: serine O-acetyltransferase (EC 2.3.1.30). Genes: EUBELI_00489 (C4Z3N4)
  L-serine + acetyl-CoA = O-acetyl-L-serine + CoA [RHEA:24560]
Step 2 of 2: cysteine synthase (EC 2.5.1.47). Genes: EUBELI_00048 (C4Z1B1), EUBELI_00752 (C4Z556)
  O-acetyl-L-serine + hydrogen sulfide = L-cysteine + acetate [RHEA:14829]

Pathway: L-cysteine biosynthesis (amino-acid biosynthesis) in Lachnospira eligens ATCC 27750.
